Pathway: Degradation of flavonoids - Rhodoferax koreensis
KEGG pathway rhy00946
Organism: Rhodoferax koreensis (Prokaryotes > Bacteria > Betaproteobacteria > Rhodoferax)
Derived from the reference map by orthology, which does not show that the pathway is active here.
Class: Metabolism > Biosynthesis of other secondary metabolites

Flavonoids are polyphenolic compounds with the C6-C3-C6 skeleton structure. Natural flavonoids, including their O-glycoside and C-glycoside forms, are synthesized as plant secondary metabolites and thus ubiquitously found in foods of plant origin. Because of the potential health benefits of dietary flavonoids, there has been much interest in characterizing the involvement of gut microbiome and identifying key metabolites and their interactions. For example, equol metabolized from soy products is known to have estrogenic activity.

[Reactions]
* Daidzin => Daidzein. Daidzin + H2O <=> Daidzein + beta-D-Glucose (R13051, EC 3.2.1.21). Catalysed by beta-glucosidase: RD110_20325.
* Genistin => Genistein. Genistin + H2O <=> Genistein + beta-D-Glucose (R13052, EC 3.2.1.21). Catalysed by beta-glucosidase: RD110_20325.
* Isoquercitrin => Quercetin. Isoquercitrin + H2O <=> Quercetin + beta-D-Glucose (R13065, EC 3.2.1.21). Catalysed by beta-glucosidase: RD110_20325.
* Naringenin 7-O-beta-D-glucoside => Naringenin. Naringenin 7-O-beta-D-glucoside + H2O <=> Naringenin + beta-D-Glucose (R13081, EC 3.2.1.21). Catalysed by beta-glucosidase: RD110_20325.

[Compounds on the reference map, across all species]
Oxaloacetate; Quercetin; Naringenin; 4-Hydroxyphenylacetate; Phloretin; Dihydrokaempferol; 3,4-Dihydroxyphenylacetate; Apigenin; Luteolin; Taxifolin; Phloretate; Phloroglucinol; Isoquercitrin; Rutin; Eriodictyol; Kaempferol; Genistein; Naringenin 7-O-beta-D-glucoside; Genistin; Naringin; Daidzein; Daidzin; 3,4-Dihydroxyphenylpropanoate; Puerarin; 4-Hydroxycinnamoylmethane; Equol; Dihydrogenistein; Alphitonin; Maesopsin; (R)-Dihydrodaidzein; (S)-Dihydrodaidzein; (3S,4R)-Tetrahydrodaidzein; O-Desmethylangolensin; 6'-Hydroxy-O-desmethylangolensin; 3-Hydroxyphloretin; 5,7,8-Trihydroxy-2-(4-hydroxyphenyl)-2,3-dihydro-4H-chromen-4-one; (2E,4E)-2,4-Dihydroxy-4-[6-(4-hydroxyphenyl)-2,4-dioxodihydro-2H-pyran-3(4H)-ylidene]but-2-enoate; 5-(4-Hydroxyphenyl)-3-oxovalero-delta-lactone; 5-Hydroxy-5-(4-hydroxyphenyl)-3-oxopentanoate; 4-Hydroxy-4-(4-hydroxyphenyl)-butan-2-one

[Related pathways]
* Citrate cycle (TCA cycle)
